L-histidine biosynthesis in Tuwongella immobilis

Class: Amino-acid biosynthesis. Proteins placed by automatic annotation (unreviewed entries).

Sub-pathway: L-histidine from 5-phospho-alpha-D-ribose 1-diphosphate
Step 1 of 9: ATP phosphoribosyltransferase (EC 2.4.2.17). Genes: hisG (GMBLW1_30370, A0A6C2YIF6)
  1-(5-phospho-beta-D-ribosyl)-ATP + diphosphate = 5-phospho-alpha-D-ribose 1-diphosphate + ATP [RHEA:18473]
Step 3 of 9: phosphoribosyl-AMP cyclohydrolase (EC 3.5.4.19); phosphoribosyl-ATP diphosphatase (EC 3.6.1.31). Genes: hisI (GMBLW1_30380, A0A6C2YIW6)
  1-(5-phospho-beta-D-ribosyl)-5'-AMP + H2O = 1-(5-phospho-beta-D-ribosyl)-5-[(5-phospho-beta-D-ribosylamino)methylideneamino]imidazole-4-carboxamide [RHEA:20049]
  1-(5-phospho-beta-D-ribosyl)-ATP + H2O = 1-(5-phospho-beta-D-ribosyl)-5'-AMP + diphosphate + H(+) [RHEA:22828]
Step 4 of 9: 1-(5-phosphoribosyl)-5-[(5-phosphoribosylamino)methylideneamino]imidazole-4-carboxamide isomerase (EC 5.3.1.16). Genes: hisA (GMBLW1_50180, A0A6C2YTD5)
  1-(5-phospho-beta-D-ribosyl)-5-[(5-phospho-beta-D-ribosylamino)methylideneamino]imidazole-4-carboxamide = 5-[(5-phospho-1-deoxy-D-ribulos-1-ylimino)methylamino]-1-(5-phospho-beta-D-ribosyl)imidazole-4-carboxamide [RHEA:15469]
Step 5 of 9: imidazole glycerol-phosphate synthase (EC 4.3.2.10). Genes: hisF (GMBLW1_10080, A0A6C2YPZ0)
  5-[(5-phospho-1-deoxy-D-ribulos-1-ylimino)methylamino]-1-(5-phospho-beta-D-ribosyl)imidazole-4-carboxamide + L-glutamine = D-erythro-1-(imidazol-4-yl)glycerol 3-phosphate + 5-amino-1-(5-phospho-beta-D-ribosyl)imidazole-4-carboxamide + L-glutamate + H(+) [RHEA:24793]
Step 5 of 9: imidazole glycerol-phosphate synthase (EC 4.3.2.10); glutaminase (EC 3.5.1.2). Genes: hisH (GMBLW1_41100, A0A6C2YV90)
  5-[(5-phospho-1-deoxy-D-ribulos-1-ylimino)methylamino]-1-(5-phospho-beta-D-ribosyl)imidazole-4-carboxamide + L-glutamine = D-erythro-1-(imidazol-4-yl)glycerol 3-phosphate + 5-amino-1-(5-phospho-beta-D-ribosyl)imidazole-4-carboxamide + L-glutamate + H(+) [RHEA:24793]
  L-glutamine + H2O = L-glutamate + NH4(+) [RHEA:15889]
Step 6 of 9: imidazoleglycerol-phosphate dehydratase (EC 4.2.1.19). Genes: hisB (GMBLW1_32640, A0A6C2YGS5)
  D-erythro-1-(imidazol-4-yl)glycerol 3-phosphate = 3-(imidazol-4-yl)-2-oxopropyl phosphate + H2O [RHEA:11040]
Step 7 of 9: histidinol-phosphate transaminase (EC 2.6.1.9). Genes: hisC (GMBLW1_34530, A0A6C2YVT9)
  L-histidinol phosphate + 2-oxoglutarate = 3-(imidazol-4-yl)-2-oxopropyl phosphate + L-glutamate [RHEA:23744]
Step 9 of 9: histidinol dehydrogenase (EC 1.1.1.23). Genes: hisD (GMBLW1_34540, A0A6C2YY18)
  L-histidinol + 2 NAD(+) + H2O = L-histidine + 2 NADH + 3 H(+) [RHEA:20641]
